TRAES3BF017100030CFD_g targets (part 14 of 14)
Triticum aestivum, PlantRegMap

Genes with the motif in their promoter, continued:
Traes_4DL_59B1C9052 Traes_6AL_80BEFCDCE Traes_3B_915FE8493 Traes_2DS_31FE2B248 Traes_1AL_E05417AFD Traes_5BL_2516390D9 Traes_7DL_B7958BAA7 Traes_2BL_C542095DE Traes_2AS_781AFB224 Traes_1AL_9E31A97A4 Traes_7AS_4BC83C6EC Traes_5BL_38D5C4BE1 Traes_2AL_D014D7FD5 Traes_2BL_939853C70 TRAES3BF113300090CFD_g Traes_7BS_A381B5BD4 Traes_2BS_41B8122FC TRAES3BF078300020CFD_g TRAES3BF048500010CFD_g Traes_3AS_A4672BA2A Traes_5DS_F7C4C2EC0 Traes_5AS_8756ECB5A TRAES3BF037900060CFD_g Traes_2AL_D7375FD3B Traes_6AS_3F0B62BD2
Traes_5BS_C9EA93E10 Traes_5DL_BC501B3FC Traes_5BS_9CBD4F8A9 Traes_7AL_DE742B153 Traes_2AL_57FC9AD0A Traes_3AS_C26B508C4 Traes_4AS_8EE2BE05C Traes_5BS_D0F88D077 Traes_4BL_D2BEA94FF TRAES3BF118300080CFD_g Traes_4AL_6752FAFB9 Traes_6AL_AC1DA0AE6 TRAES3BF039300210CFD_g Traes_1BS_29834F374 Traes_5DS_513F2CF69 Traes_4DL_8A60098A9 Traes_7DS_32EFB7CD0 TRAES3BF132100010CFD_g Traes_6AS_9AEF3F2281 Traes_4AL_BF363B1AC Traes_1BS_C5FC02149 Traes_4DL_018609759 Traes_5BL_1CD427BFB Traes_6AL_A5BC1D4B4 Traes_2DS_D31AEAD3E
Traes_1BL_68395AFEA Traes_5BL_DA36E44C41 Traes_4AL_FA94601FA Traes_5BL_E77938325 TRAES3BF118000020CFD_g Traes_7DL_3744030D2 Traes_2BS_5732BEC8A Traes_2AS_82A750758 Traes_7BS_C7C3013C9 Traes_1AS_5CB1B76C7 Traes_5DL_C91A4AB78 Traes_4BL_E1DF1CCC3 Traes_4AL_ABD465CB6 TRAES3BF026400100CFD_g Traes_2DS_E04C2AAA3 TRAES3BF076300040CFD_g Traes_1AL_4F69555EE TRAES3BF049200010CFD_g TRAES3BF011100030CFD_g Traes_5BL_CF868508E Traes_4DS_4616C686D Traes_2DL_DF0D58A54 Traes_1AL_029033BAF Traes_2DL_51458586B1 TRAES3BF039500130CFD_g
Traes_1BL_4D5B117F1 Traes_5DL_B97546DA11 Traes_3B_C3CA8A407 Traes_2BL_638E108B8 Traes_6DL_BB3C27AA5 Traes_4AL_9F74E0398 Traes_5DL_FF744281F TRAES3BF033800040CFD_g Traes_1BL_A5B67A114 Traes_4DS_7D1E0FB8F TRAES3BF080500080CFD_g Traes_4DL_3849A9A5F Traes_5DS_DA324AE92 Traes_2DS_AA3E486F3 Traes_4DS_258687ACC Traes_6DS_E745E946C Traes_4BS_3ADAEFD0D Traes_5BS_4DE52F9BA Traes_4AL_F04F9FDF5 Traes_4AL_7B4A6F76A TRAES3BF058100120CFD_g TRAES3BF010300020CFD_g Traes_2BS_C85D617A4 Traes_4BS_C06E93A05 Traes_5BS_643C43ECB
Traes_4AS_4FE01FBA7 TRAES3BF047500040CFD_g Traes_2AL_086AC710D Traes_2BL_F0E55F48E Traes_2BS_79D534D71 Traes_4AS_45B3A61CD Traes_2AL_10BB42A37 Traes_6DS_4DEE3C648 Traes_1BL_124053782 Traes_5DL_354B64946 Traes_2DL_ADC51BF73 Traes_5DL_A98953CFA TRAES3BF039300220CFD_g Traes_2AS_FE3FAFAE1 Traes_5DL_8FA3CC2F3 Traes_7DS_8A757A6C2 Traes_6AS_947012B48 Traes_2BL_D9809B817 Traes_4AS_AB9088E9B EPlTAEG00000000129 Traes_5BL_4AD227889 Traes_2AL_94BE56A43 TRAES3BF018900010CFD_g Traes_6DL_45CF6C854 Traes_7BS_B62686D2D
Traes_3B_2FE27D408 Traes_2BS_5DAE613CE Traes_5BS_6B6314FF4 Traes_5DL_A75494E29 TRAES3BF036000130CFD_g Traes_2BL_62B18949F Traes_4DL_7E2F5F016 Traes_7DL_679906951 Traes_2AS_F00468BB1 Traes_1AS_6335D421D Traes_4DL_C654B3B36 Traes_6DS_A7686975F Traes_2DL_C88D1A741 TRAES3BF045500350CFD_g Traes_4DS_9C0F8BA25 Traes_1DS_39BC6206A Traes_2BS_CF72E2D31 Traes_6AS_1496A7825 Traes_5DL_C55DE0301 Traes_1BL_DD7D021A7 Traes_4DS_AFCEDDE67 TRAES3BF036800010CFD_g Traes_1DS_6F00F008A Traes_7DS_04E7229DB Traes_1AL_0753233FD
TRAES3BF275000040CFD_g Traes_7DL_DB4B8B5CD Traes_5DL_2DA727820 Traes_5BL_049CEBA72 Traes_7DS_3903D6368 TRAES3BF011300020CFD_g Traes_1BL_B0086268D Traes_1BS_0BC4AEF86 Traes_4DL_E137FFCE8 Traes_3AS_FDC805693 Traes_4DL_CE62F16B1 Traes_1AS_2B7CD7B59 Traes_2DL_7512E1BDA TRAES3BF091600160CFD_g Traes_6AL_E6FB667C12 Traes_4AL_64F21B195 Traes_7AS_F425177D8 Traes_6BS_0EC749F9F Traes_4DS_E6CC2F742 Traes_5BL_EA4282F09 Traes_3AL_727AC18B0 Traes_2BS_38899D1B3 Traes_2BL_78A2BAD13 TRAES3BF019000180CFD_g TRAES3BF012800030CFD_g
Traes_2BL_5E8988E69 Traes_1BL_0C23FD1FF Traes_1DL_941E96412 Traes_2AS_49F9C2E5D Traes_2DL_1B2F5B7B9 Traes_6AL_41117B11A Traes_6DS_F00EB2E011 Traes_6BS_E63E326DB Traes_1AL_CE016CC1D Traes_1DS_1ECB1B875 Traes_1BL_1FF35D494 Traes_2AS_B40E689FD Traes_4DL_E1D37D6A7 Traes_2DL_53A42F39A TRAES3BF046400040CFD_g Traes_1DL_264049256 Traes_4DS_28BFE50C5 TRAES3BF020100030CFD_g Traes_2DL_33ECF2D6A TRAES3BF093700060CFD_g TRAES3BF007100070CFD_g Traes_7DL_672A0BF13 Traes_1AL_9EED4B0E5 Traes_7BL_179680B06 Traes_6DS_5DBF48560
Traes_6AL_3E6A41F8F Traes_3B_92D4D04D0 Traes_1BL_77727C83A Traes_5AS_43BA6A13E Traes_5DS_9FD492B47 Traes_1AL_DF31196A4 Traes_3DL_87B423791 Traes_6BS_6098E9514 Traes_7AL_A3E22A171 Traes_1BL_A8EA364A8 TRAES3BF110000020CFD_g Traes_5DL_03E3F9C28 Traes_2DL_4F7AA077F Traes_4BS_BE3874083 Traes_1DS_A0C1EC8FF Traes_1AS_D4B055319 TRAES3BF114800030CFD_g TRAES3BF024900040CFD_g Traes_2DS_D5428D609 Traes_4BS_2410AF6D9 Traes_2BS_B57DDC1DF Traes_2AL_8D3A3687D Traes_7AS_F91D8701E Traes_2BL_DCEF0E679 Traes_4AL_0DF0B6152
Traes_2DS_87CA4E8C1 TRAES3BF168400010CFD_g Traes_2AS_0C6E89B86 Traes_4AS_5819FF8B5 Traes_4DL_A4CDC339B Traes_6AL_592B4210A Traes_2BS_508A23092 Traes_4BL_E186EF346 Traes_7AS_0C5AE05BA Traes_1AS_A1DE8B007 Traes_4BS_D5FACEFF91 Traes_1AL_95C9E80C7 Traes_2BL_A424DBD73 Traes_4DS_D90DFC6A3 TRAES3BF096800060CFD_g Traes_1DS_9E9ED97CA Traes_6AS_33F61B348 Traes_5DL_E4168273F TRAES3BF013000040CFD_g Traes_2BL_9113AEA63 Traes_4AS_749EC4A61 Traes_6AL_1C2856D4F Traes_2AS_90E3B2E76 Traes_6DL_9005A6EE5 Traes_5BL_4259BD42C
Traes_5BS_5361C483D Traes_2AL_EA810D197 TRAES3BF049800010CFD_g Traes_7BS_6A3290A89 Traes_2DL_F252491D1 TRAES3BF023200020CFD_g Traes_1BL_121240F54 Traes_4DL_5BF5D3B8F EPlTAEG00000002419 Traes_7DS_9881A234E TRAES3BF080700060CFD_g Traes_1BS_23F85A1B8 Traes_5BL_621EC49171 Traes_7AL_994EA104D TRAES3BF043600060CFD_g Traes_2AS_E1DF28C11 TRAES3BF019000140CFD_g Traes_2BL_1A30E0FF8 Traes_2DL_000136878 Traes_7BS_2D1A0EE27 TRAES3BF276900020CFD_g TRAES3BF002600060CFD_g Traes_4AS_AA4529E24 Traes_2BS_D02FBEFB5 Traes_4BS_4B0618774
Traes_5AL_25728F60F Traes_5BL_EB3A45005 Traes_1BL_2964F774E Traes_4AS_D153B15D5 Traes_5DL_04016F876 Traes_3B_CC4C8CE31 Traes_2BL_8899E3D8C Traes_6DL_743B2910D Traes_4BL_596FE9C04 Traes_4BS_86B854BD3 Traes_5BL_8A99D83A5 Traes_1BL_263DE6AA9 EPlTAEG00000000123 Traes_6DL_991931CF9 Traes_7DL_686855EB9 TRAES3BF052200010CFD_g TRAES3BF074200040CFD_g Traes_2AS_F8779F643 Traes_4BL_AE61A838A Traes_2DS_817FB30A1 Traes_6DL_65FE6E553 TRAES3BF030000020CFD_g Traes_5DL_E46C0C9B8 Traes_4DS_AFC1FE8ED Traes_5BL_0E6C69914
Traes_2AL_1598A938B Traes_2DL_0BAAC97CC Traes_1BL_5CE7799FF Traes_5DL_6003530B1 Traes_6DL_2807D89841 Traes_6AS_A67A25200 Traes_6AS_923779671 Traes_5BL_7C2F03F0C Traes_5BL_7E8BF5364 Traes_4BS_072D800EB Traes_5BL_508BFCCEC TRAES3BF075900020CFD_g Traes_2BL_E9C8CE71F Traes_4DL_84B8DA4BC Traes_2DL_8CEB98016 TRAES3BF039400100CFD_g Traes_2BS_1D9B50C19 Traes_2AL_F38C7AD7F Traes_2BS_D3467B14E TRAES3BF046100040CFD_g Traes_2AL_F90F36ABD Traes_2AS_3BC93B2F1 Traes_2BS_9DB68FC47 Traes_1BL_BEB9C6E29 Traes_4BL_72DA96A07
Traes_2BL_0F18ED637 Traes_2AS_AC17174B3 Traes_6AL_354820208 Traes_7DS_8A552FC5D Traes_2BL_C88DA4122 Traes_7DL_EBF393F0D TRAES3BF110300100CFD_g Traes_4AS_D43EFA6C1 Traes_2AS_5A8A369CB Traes_6AL_25B372525 Traes_5BL_0711776F5 Traes_5DL_E54218B7B Traes_2DL_622F4AD96 TRAES3BF277500030CFD_g Traes_2BL_1EBB348CB Traes_2DS_0EC259E4B TRAES3BF084600010CFD_g Traes_4AS_FBBB407B9 TRAES3BF044200270CFD_g Traes_3DL_A775CF00E Traes_2DS_5FA136FBB Traes_5BL_F0C37D1AE1 Traes_3DS_90E0B2BE9 Traes_2AL_2325B74B1 Traes_2AL_8795F0E87
TRAES3BF037100030CFD_g Traes_1DS_FAAF8AEB31 Traes_2BS_2C02AF687 Traes_1AS_8EBE61184 Traes_1AL_6BB0848B9 Traes_5DS_4C8D413E1 Traes_4AL_302B94E40 Traes_1AL_DA243499C Traes_5DL_184D505A7 Traes_7AL_88E62840F Traes_5BL_3ACB1AF68 Traes_6AL_032B203F2 TRAES3BF113800010CFD_g Traes_4DS_6209B0B03 Traes_2AL_83D0D0C3F Traes_6AL_6E9EB1143 Traes_4BL_A5672448D Traes_5DL_640A0E637 Traes_1DL_FF8DD1A1A Traes_4AS_11B397C14 Traes_6AL_3AA267C9E Traes_7AL_E6BB0C160 Traes_6AS_48B701BB41 Traes_6DL_C12E32A60 Traes_5BL_70C638A13
Traes_1BL_A62B4683A Traes_2AS_3BF2A8742 Traes_2DL_8A90A6C4F Traes_6AL_B2890DCCD Traes_6DL_A388706AB Traes_2BL_0A9EBAF42 Traes_5AS_AB57A07C1 TRAES3BF280300010CFD_g Traes_6AL_C69C4B612 Traes_4BL_C7E9FC18A Traes_2DS_A6A088AFC Traes_2AL_63BE91CB7 Traes_4DL_5DFA8F49C Traes_1BS_940F2E757 Traes_5BL_D7139B3B1 Traes_2AS_7CF2E43FC Traes_5BL_1EA9B7C69 TRAES3BF146000020CFD_g Traes_5DS_392CA35C8 Traes_4BS_C13087C5D Traes_5BL_50F3C4E53 Traes_4AS_DC6504579 Traes_4AL_A51F384D81 Traes_4DS_A95A65B6B Traes_2AL_0525A6420
Traes_2BS_2410051E8 Traes_5DS_EA0298870 Traes_6AL_677FC7EEE Traes_6DS_425AC7525 Traes_4BS_BA6866340 Traes_4AS_AF7143BFC1 Traes_1BL_A30781904 Traes_6DS_C1F9EAF02 Traes_5DL_029F13A75 Traes_7AS_A5AA437FA Traes_2AL_408A7C38B Traes_6DS_9A2599CC3 TRAES3BF026700100CFD_g EPlTAEG00000007533 Traes_2DL_4A95813D0 Traes_2BL_C24B5833B Traes_7DS_FA3B12855 Traes_2BS_05A9B0240 Traes_5BL_B72FB70EA Traes_2BS_D580B56A3 Traes_7AL_CC239739D Traes_5BS_DBEA2794C TRAES3BF103700010CFD_g Traes_2DS_C4E5A469F Traes_2BS_F31EF82CE
Traes_2BS_39397CD03 Traes_4BL_673C68118 Traes_6DL_65F7E09D2 TRAES3BF098800210CFD_g Traes_4BL_F4C2C6B29 EPlTAEG00000005186 Traes_2AL_380FF0B65 Traes_2AL_12C2EA5501 Traes_6DS_764EC2D49 Traes_4DL_E084B520F TRAES3BF019800010CFD_g Traes_1BL_C34BB21C7 Traes_5AL_1DAA9519F TRAES3BF093700110CFD_g Traes_1DL_EFDDF3BAA Traes_1BL_060A2BC12 Traes_7BS_9A52F6FA3 Traes_1DL_619CCC605 Traes_1DS_32958E4C2 Traes_4AS_D080DDBAA Traes_6BS_9AF7714B0 Traes_6AL_F5B8C510F Traes_1DS_F71D7794D Traes_4AL_433F090E0 Traes_7DL_17E4F54D4
Traes_2DL_6499824BD Traes_4AS_4AD37F96C TRAES3BF051200080CFD_g Traes_2BL_8528DAC4D Traes_2DL_11E7BCD64 Traes_3AL_E8CC93F9D Traes_4AS_DFF6F3779 TRAES3BF151200020CFD_g TRAES3BF053500030CFD_g Traes_1BL_8C045AB78 Traes_6DL_3AAE464EA TRAES3BF163900010CFD_g Traes_5BL_C02F72871 Traes_2AL_756078246 Traes_4AL_230A15442 Traes_4AL_48905FF9D Traes_5BL_094637AE3 TRAES3BF032200010CFD_g Traes_4DL_0AB8B32BF Traes_5BL_DB4FAD693 Traes_2DL_DCEDE1CC6 Traes_2BS_1E887CFE5 Traes_1BL_1314058E4 Traes_5BS_D120E428B Traes_5AL_4E0CF9929
TRAES3BF089000220CFD_g Traes_6DS_CE5228E2F Traes_3DS_43D855A74 Traes_4AL_A10225940 Traes_6BS_C2195E11C Traes_6AL_29B0A4DF2 Traes_4DS_C1039862B TRAES3BF071300050CFD_g Traes_7AS_521489CF2 EPlTAEG00000003517 TRAES3BF014100040CFD_g Traes_6DL_3B8B49732 Traes_2BL_311F780CC Traes_5DL_BBE1FF420 Traes_6AS_D4011AB7F Traes_4BL_832953CE8 Traes_4BS_5D1C9883D Traes_7AS_33B69C96D Traes_4DS_6CAAB052A TRAES3BF111700030CFD_g Traes_3AL_A588650D5 Traes_5DL_935157A12 Traes_3AS_164B9E11F Traes_7DL_5E66FFB18 Traes_6AL_E8F6812B1
TRAES3BF045700010CFD_g Traes_1DL_D1E82A0BF Traes_2DL_6CADDE972 Traes_1BS_E5708F6AA Traes_2DL_B766A2857 Traes_4BL_762F09E09 Traes_7AS_D137BB1F6 Traes_5DL_A413B0834 Traes_5DL_33BEF3CA3 Traes_2BS_D11AF9C31 Traes_1DL_EF4406137 Traes_5BL_57554704B Traes_1BS_47F027BBE Traes_3DL_107CEA95F Traes_7DL_371952BE9 Traes_5DL_9FDCF5E9C TRAES3BF058100200CFD_g Traes_7DS_D661C8118 Traes_1DS_2E1337F52 Traes_4BL_BB500A981 TRAES3BF090800070CFD_g Traes_6DS_F359F2588 Traes_7AL_043F7AE3F Traes_5DS_82640BC66 EPlTAEG00000001436
Traes_6DS_2D4C9B4C6 Traes_4AL_F70256184 TRAES3BF278100030CFD_g Traes_4BL_D6FE75715 Traes_5BL_6C76F5B3A Traes_2DS_9FEE99EF1 Traes_5DL_13F2886DD Traes_4BL_A49A5AE66 Traes_6AS_30DF717ED Traes_1BL_76750195C Traes_2BS_3827D0CC3 Traes_3DL_C73C97FFC Traes_7BS_7AE3DC90F Traes_4BS_C65A1237F Traes_4DS_347772019 Traes_6AL_988B943A0 Traes_4DL_0EAC388F6 Traes_3DS_3DD5C6DCB Traes_7DL_FB38FF1FB Traes_2BL_095D5C033 Traes_5BL_3A928BA70 Traes_2BS_F5C1FCE3C1 Traes_2BS_9337DCE0B TRAES3BF013300070CFD_g Traes_5BS_8D0EB1F46
Traes_2BL_2EEE6AEC4 Traes_2AL_1E7A00DC5 TRAES3BF003300100CFD_g Traes_4AS_53DD824AD Traes_1AL_8E1027E44 Traes_3AL_DDD7627D7 Traes_4BS_B4E081148 EPlTAEG00000004897 Traes_1BS_716EA1208 TRAES3BF280200010CFD_g Traes_4AS_4AF02549E Traes_5BL_8CE434596 Traes_5DL_FBE102FD9 Traes_4AL_64C5A9749 Traes_4BL_15DBF043B Traes_7DL_6B98A0572 TRAES3BF021600010CFD_g Traes_7DL_8CF7CD3B2 Traes_2BS_66FD9E41C Traes_2BL_603A4BC00 Traes_4DS_E057D7107 Traes_7DL_8531B012A Traes_4BS_97B8F7D82 Traes_4BS_BD520ACFE Traes_1DS_365934D34
Traes_4BS_0EFD1120D Traes_5AS_03DDF6AEE Traes_5DS_A81FAF5FC TRAES3BF069000050CFD_g Traes_7BL_BDCC58CC0 TRAES3BF069400030CFD_g Traes_3AS_4012B35C8 TRAES3BF116800020CFD_TG Traes_4DS_589AA9AFD Traes_5BL_D87CA8EAF Traes_2AS_E68606426 Traes_1BS_61D2AC9ED1 Traes_3AS_FFF8528F5 Traes_7DS_DDFA59CB4 Traes_7DS_58D6BAF8B TRAES3BF039600010CFD_g Traes_2AS_2980E0300 Traes_4DS_2D4442046 Traes_5BL_90D8A7802 Traes_2AL_586D38EC1 Traes_3AS_FB44FCCDA Traes_5BL_AF4BDE753 TRAES3BF052700130CFD_g Traes_7AS_EC75E7941 EPlTAEG00000007970
Traes_4AS_FE44F8BBD TRAES3BF099200070CFD_g Traes_1DL_626FA08462 Traes_1DL_A0FB3E1D3 Traes_4BS_AEFD589AD Traes_2AL_0C169500B Traes_5BS_CC7406DFA EPlTAEG00000002883 Traes_1AL_F52A80CEB TRAES3BF032000170CFD_g Traes_3B_60A84CC91 Traes_7AL_0023B60FD Traes_1DL_D7AF9D2EC Traes_6AS_448C7608C Traes_1AS_75720A48C Traes_5AS_946254F01 Traes_6DS_2DCB2162F Traes_3AL_21BCC9598 Traes_1DS_6986ED5F8 Traes_6DL_15669DE7B Traes_5BL_6864EDA59 Traes_5BS_8560EC011 Traes_4BS_17861F122 Traes_5BL_1FE0D3E39 Traes_1BL_CC5F2A1BD
Traes_6BL_4F5673AD8 Traes_6BS_85577CA32 Traes_5DL_D83789EFA Traes_2AL_78EFCE67B Traes_4AL_AEA2964A5 Traes_2AL_449131A4A TRAES3BF026700120CFD_g Traes_6DL_6CD3FD566 Traes_1BL_279FB9942 Traes_6DS_18D0266CD Traes_5BL_377F4D4C6 Traes_4AL_6B5C89E7C Traes_4BS_A3D28FB0E Traes_6AL_AC722C2B6 TRAES3BF002300010CFD_g TRAES3BF001600010CFD_g Traes_1BL_6B1921EE7 Traes_6DL_D75940162 Traes_2AL_CEBFD1294 Traes_5AL_91B7023C7 Traes_4DL_E6C3B58E4 TRAES3BF027200060CFD_g Traes_2AL_173FE664B Traes_4DS_993693839 TRAES3BF045900050CFD_g
TRAES3BF054400060CFD_g Traes_2AS_12056A9E3 TRAES3BF091400070CFD_g Traes_5BL_3E817DD44 Traes_1BS_4C3003BC5 TRAES3BF090500050CFD_g Traes_5BL_C658A2FE7 Traes_5DL_45B242D3E1 EPlTAEG00000004238 Traes_1AL_2FC3ECCEA Traes_6AL_7E8A1BFBE Traes_6AL_01DB61EF6 Traes_6DL_55AA44312 Traes_2BL_ECAD1215B Traes_7DL_34B352267 TRAES3BF048400060CFD_g Traes_1BL_82C642BA0 Traes_5AL_D137BC39D Traes_1BS_5F20EB7DD TRAES3BF052700080CFD_g Traes_2BL_C6A0AF0E7 Traes_2DL_A902AF62C Traes_6AS_F5E93A4C1 Traes_1BL_B4400C4B7 Traes_3AS_3B1466678
Traes_2AL_0F6C79FDA Traes_1BS_F1A1E31AC Traes_7DS_427AD6E51 Traes_2BL_4C9714DB7 Traes_5BL_B1C98E55D1 Traes_2BS_673C41B38 Traes_1BL_241A3B9EF Traes_1BS_905C600D4 Traes_6DS_F765D4B5E Traes_2AS_503A45FF0 Traes_6BS_C0541C405 Traes_2AL_6272936C5 TRAES3BF136800030CFD_g TRAES3BF092600020CFD_g TRAES3BF050200040CFD_g Traes_4BL_46AF42528 TRAES3BF052700410CFD_g Traes_7DL_484FDBEF3 Traes_2BL_A15A34503 TRAES3BF115600260CFD_g Traes_7DL_538583735 Traes_6DL_F7015CE89 TRAES3BF090900040CFD_g Traes_6AL_BB7C252FB1 Traes_5DL_71AE9D3EB
Traes_6BS_78FE25CD9 Traes_4DL_DA899F344 Traes_4AS_E58FD55B5 Traes_6DS_564251296 Traes_5BS_272FDBF9D TRAES3BF083300010CFD_g Traes_6DL_B564E88AB Traes_2DS_82E5468C9 Traes_5DL_95C0550E4 Traes_5DL_FA626A188 TRAES3BF028200060CFD_g TRAES3BF273600010CFD_g Traes_5BS_6A54156BB Traes_5DS_6865B96FE Traes_5DL_64C6A2250 Traes_1AL_A25CFDA0B TRAES3BF071700010CFD_g Traes_4BS_26DE06685 Traes_7DL_76227125D Traes_4DS_EFA2D6F191 TRAES3BF016800060CFD_g Traes_6AS_8C0D1110B Traes_7DL_973A33763 Traes_1AL_A13F33DFA Traes_5BS_A5CE9C06F
Traes_7DS_69758894C Traes_2AL_761C1E7A3 Traes_2AL_9DC58DF84 TRAES3BF182400020CFD_g Traes_1AS_621C9CE9F Traes_5BL_165953983 Traes_6AS_EE0AB7C42 Traes_4BL_B093E5C43 Traes_4AL_4F0F8EB79 Traes_7BL_F5BD2E464 Traes_2BS_F8B16730A Traes_2AS_32442A60C Traes_4AS_B5D20D324 Traes_5BL_32623ABA7 Traes_7DL_A640AF6D1 Traes_5BS_90796C6CA TRAES3BF059600010CFD_g Traes_2AS_907F630DB Traes_5BL_426C96BAF TRAES3BF066100080CFD_g TRAES3BF039400070CFD_g TRAES3BF021600110CFD_g TRAES3BF018400050CFD_g Traes_1BL_DAC77FAA4 Traes_7BL_2895AB042
Traes_4AL_8261340A1 Traes_5AL_36B2C91D6 Traes_5DL_F789272F7 Traes_5DL_43B874DB1 Traes_7DL_7BB5D3468 TRAES3BF089300020CFD_TG Traes_6DL_36ED21699 Traes_6DS_518266AF7 Traes_7AS_22A45FE8A TRAES3BF123200020CFD_g Traes_4DS_D5CE8A444 Traes_4DL_875174B05 Traes_5BL_24002FBA5 Traes_4AL_FFDF5CB01 Traes_5DL_FB7CD2C4E Traes_7BS_A4D58FF51 TRAES3BF045500110CFD_g Traes_2BL_BAB26D065 Traes_2BL_B64F61BB8 TRAES3BF024700340CFD_g Traes_7DS_BD8391D6E Traes_1AS_B1C8BE174 Traes_4DS_2337DF298 Traes_4DL_5612CF456 Traes_7AL_1262EA316
TRAES3BF268900080CFD_g Traes_4BL_DA8EB84A0 Traes_6AS_F205EE33F TRAES3BF089300050CFD_g Traes_6BS_3D918779D Traes_4AS_8F7EA01381 TRAES3BF173200010CFD_g Traes_4AL_85A871356 TRAES3BF002600110CFD_g Traes_1AL_0AA9AB665 Traes_5BS_30C8FC241 TRAES3BF142900010CFD_g Traes_4BS_0EFF3C2EA Traes_7AL_EB6ADD89A TRAES3BF042100190CFD_g Traes_4DL_5760FBC19 Traes_6DS_7C389C178 Traes_6DS_6E7BA233C TRAES3BF089900030CFD_g Traes_5BS_8ED50E703 TRAES3BF077600120CFD_g Traes_1AL_BF8F944292 Traes_2BS_46DBCA71E Traes_2BL_7B50D9C87 Traes_2BS_FEBB2BA1A
Traes_6AL_50FAFCED3 Traes_7AL_C59F5E3BD Traes_2BL_6A756BF7D Traes_4DL_82761E00C Traes_2BS_857F08A1F Traes_4AL_8EF2C2D8D Traes_3DS_0E27BC4BD Traes_5BL_B098BF807 Traes_2AL_9266378A9 Traes_5DL_41989F37D Traes_7DL_D1DE6B636 Traes_4DS_F16139A9C Traes_2AL_4C5981557 Traes_5BL_11498AB32 Traes_1DS_248F1A4C2 Traes_5BL_097A68729 Traes_6DS_5C6F70C32 Traes_4AL_92E1FDAEE TRAES3BF001300020CFD_g Traes_5DL_D2C797D09 Traes_5BS_E148030C5 Traes_1BS_C5076EA00 TRAES3BF265200010CFD_g EPlTAEG00000002623 Traes_5AL_46C35E520
Traes_5DS_4F402D74F Traes_4AL_A817C78D7 Traes_1BL_20258AC56 TRAES3BF015500050CFD_g Traes_7DL_70C90198F Traes_4BL_0B3145B8C Traes_7BS_F3B39F1B8 Traes_5BL_54E7429FD Traes_7AS_DE398E5BF Traes_7DS_E5D9B199A Traes_5AL_B46AC4031 Traes_1BL_12E37FACA Traes_1AL_323AE5FA3 TRAES3BF070800050CFD_g Traes_4AL_A4B73CC6A1 Traes_6AL_97788AE61 Traes_3AS_BF0DE4B3D Traes_5BS_1D2221052 Traes_4DS_7B83954C5 Traes_4AL_B6B127BFF Traes_2AS_7538F498F Traes_4BS_CCF617AB0 Traes_7DL_214EAA1A4 Traes_2AL_DD41076C7 TRAES3BF110000070CFD_g
Traes_2BL_0895B944F Traes_4BL_B4F048033 Traes_4DS_A8CFE32D0 Traes_2AS_7377C2083 Traes_2AS_1723B9EE9 Traes_6BS_F7467724F TRAES3BF101400050CFD_g Traes_5BL_7A80FE487 Traes_4AS_D21392CCB Traes_4BS_987FBC376 Traes_5DS_68BC2269E TRAES3BF073600070CFD_g Traes_1BS_BCC3BFEBA Traes_2AL_E075D5609 Traes_6DL_FDF34AF3E Traes_5DL_6C7AF6268 Traes_1BL_4E9E676BB Traes_4AS_BB59116B6 Traes_4DL_4F1B907E1 Traes_7BL_0F1408688 Traes_2DS_64F37A63E Traes_4AL_27F2F1DB0 TRAES3BF046300220CFD_g Traes_4DL_3BD6C6CF9 Traes_4AL_F853C8660
TRAES3BF108200040CFD_g Traes_5BL_0B5F22C14 Traes_5BL_5211DDA9A EPlTAEG00000002757 TRAES3BF069600220CFD_g Traes_1AL_CDF98F11F TRAES3BF091600060CFD_g Traes_2DS_9655944FC Traes_4DS_C51EA3853 Traes_5DL_E1CE7640A Traes_2DS_92BCAA159 Traes_4AS_CB3F89616 Traes_7DS_E98DB84F1 Traes_2DL_71E39AF66 Traes_1DL_26A880EED Traes_2AL_6884B7252 Traes_7BL_4955BA7E7 Traes_3AS_66E201F3D EPlTAEG00000000485 TRAES3BF099800060CFD_NCG Traes_4BL_5DC1FA83D TRAES3BF111600230CFD_g TRAES3BF084500020CFD_g TRAES3BF115000170CFD_g Traes_5BL_35A6B4387
Traes_2AL_917776CE4 TRAES3BF111600170CFD_g TRAES3BF136600020CFD_g Traes_2AL_534E2A595 Traes_2BS_7F29300C6 Traes_1BL_257D144A8 Traes_5BL_723DBB57E Traes_2BL_CE6A07E1D Traes_4AS_7FB4CF5D7 Traes_5BL_E065DEAB6 Traes_1DL_EFF35D8EA Traes_4DS_E10EC282A Traes_2AL_BAF3CDCBB TRAES3BF092100120CFD_g Traes_7DL_CCA411DA2 Traes_4BL_03EF0DD06 Traes_5BL_B7BBD43E1 Traes_5AL_0258FDB9B Traes_2AL_AF1E099E1 Traes_4AL_83F6BBE38 TRAES3BF014700100CFD_g Traes_4BL_E04C8BB89 Traes_5BS_5AC020AE5 TRAES3BF032700080CFD_g Traes_4AL_EAAA8D2DB1
TRAES3BF276900010CFD_g Traes_5DL_B772C2382 TRAES3BF060500210CFD_g Traes_5BS_045DAA841 Traes_5BL_154422B7A Traes_7BL_455C22003 Traes_7DS_1BC452F5F Traes_2BS_8A40B568C TRAES3BF015500010CFD_g Traes_5BL_3A6F61F73 Traes_5AL_9AA8A9036 Traes_1BL_ACD20249A TRAES3BF000600010CFD_NCG Traes_1AS_85B551D28 Traes_3AS_CDFA42198 Traes_2BL_6B41CD67F Traes_5BL_BF2F369A9 Traes_2AS_3727AEBE9 Traes_5DS_97BE97AB3 Traes_2BL_23C161857 Traes_3B_EB4EF9F7C2 Traes_5DL_F2A8D27D3 Traes_6BS_59495EEC0 TRAES3BF278900030CFD_g Traes_5AL_9FA113D1E
Traes_7DL_DAD2C2C1D TRAES3BF067800240CFD_g Traes_5DL_D974E5AD1 Traes_5DS_E4259DEC1 Traes_3B_243337C03 Traes_6AL_CACE71FF7 Traes_1AL_07B3AC9EA Traes_2AL_1FFCD8157 Traes_2BS_C41E04839 Traes_5BL_41B61C58F TRAES3BF021800100CFD_g TRAES3BF110400040CFD_g Traes_5DL_4B07965B3 Traes_5AL_21B15DC54 Traes_5BL_404F6E798 Traes_5AL_F1AEA6A33 Traes_2AS_86633353C Traes_7DL_83F65B888 Traes_5AS_DC126CA33 Traes_1BL_6C7C2F32A Traes_1DS_F6BDFABDF Traes_1AS_F9C024A5D Traes_2BL_435152104 Traes_2DL_82F691792 Traes_1BL_65369F9A4
EPlTAEG00000007759 Traes_5DL_42D1F9311 Traes_7BL_0CB2E0275 Traes_7AS_EB215499B Traes_4BL_07CA05030 TRAES3BF021300010CFD_g Traes_1DS_847CB932B Traes_5DS_BB388ED7C Traes_7DL_AEDF6E718 Traes_4AL_1DD720D50 Traes_2BL_E491421E5 Traes_1BL_4F99047F1 Traes_4DL_4288A38AF Traes_7DL_F849918EA Traes_6AS_317A7F9F9 Traes_5BL_C3C55741F TRAES3BF054200020CFD_g TRAES3BF128500040CFD_g Traes_4BS_02C28E638 Traes_4BS_502916E76 Traes_2BS_53A96EF41 Traes_2AL_A38A2E415 Traes_5BL_AC016C8E2 Traes_5BL_B8CF8F5FD TRAES3BF098500010CFD_g
Traes_1BL_C8C00AB71 EPlTAEG00000006784 TRAES3BF034700030CFD_g Traes_2BS_73911552F Traes_7AL_8D2A37140 Traes_4BL_F68753702 Traes_2DS_1E5B4D14C Traes_5BL_F2A064B85 Traes_6AL_6099A61F0 Traes_2BL_465878523 Traes_2DL_4EDF47778 Traes_1AS_D719888D91 Traes_1AL_9FA78D096 Traes_4BL_2AC3F6224 Traes_2AS_942884399 Traes_2AL_69F5C0D9F Traes_7DL_6DAC225CF Traes_7AL_2736E0CC2 Traes_2BS_BC9A785AC1 Traes_2AL_FC6DD1383 Traes_1AL_7242F453D Traes_2DL_4E2493144 Traes_7BL_11808CD43 Traes_2AL_21B3DBBDC Traes_2BS_F828BA5F4
Traes_2AL_2C0155C8F Traes_5DS_CA1B6C93A Traes_2DL_2E941BCE8 Traes_1DL_37D5865CA Traes_2DL_011A5420C Traes_4DL_5A9B01657 TRAES3BF013700050CFD_g Traes_6DL_A19C3ABDA Traes_2BL_DCE46A22E Traes_4BS_57C731C4D Traes_5DS_49CF8A4C4 Traes_2AS_0F2464DE7 Traes_5DS_5F819007F Traes_3DL_604A0E478 Traes_6BS_83EAC5FBE Traes_5AL_02C1FC147 TRAES3BF060600270CFD_g Traes_7BL_CA9A2A92E Traes_7DL_28CC03623 TRAES3BF000200030CFD_g Traes_1DL_5B01C66F9 TRAES3BF173900090CFD_g Traes_2BS_4C6E5438D Traes_1AL_94A7549DA Traes_5DL_39C61EFAB
Traes_1DS_92A7B09F2 Traes_1AS_34DBDBA7D TRAES3BF006300020CFD_g Traes_4AL_4DD2D3F7B Traes_4DL_2E5BA0ACE Traes_7DL_E03C280A4 Traes_1DS_EFDF9CB72 Traes_1BS_86B38C739 TRAES3BF097300020CFD_g Traes_2AL_F091873C0 TRAES3BF083000280CFD_g TRAES3BF062500070CFD_g Traes_5AS_FC3C5CA46 Traes_2BS_CD4852A93 Traes_4BL_265DBC64A Traes_1BL_A75EDBFD9 Traes_1BS_0DF6B2DC7 Traes_6AS_CFE0C9A41 Traes_2BL_6C85EA1BA Traes_7DS_B6EC17328 Traes_5DL_DB93C2CFF TRAES3BF035200210CFD_g Traes_2BS_A22F0E3381 Traes_2AL_D31914DE6 Traes_4AS_BBF51CA2E
Traes_3AL_8C846D7FC Traes_7AS_C6D54DA2D Traes_6AL_1E68C6606 Traes_2BS_8CE1C72E3 Traes_6AS_E19A617F5 Traes_7BL_998EC9F74 TRAES3BF020100020CFD_g TRAES3BF064700010CFD_g Traes_7AS_3AB25BFAB Traes_7DL_8DFE5AF5E Traes_5BL_1D07AA86C Traes_2AL_44814E612 Traes_4BS_43B82FD6D Traes_6AL_D5E318D47 Traes_2AL_C7E81A177 TRAES3BF090400050CFD_g TRAES3BF273300050CFD_g TRAES3BF115600010CFD_g Traes_6AL_66FEF95B9 Traes_4DL_7A6B3C5B4 Traes_7DS_493D7B920 Traes_4BL_C685736BB TRAES3BF028000010CFD_g Traes_2AS_7EEC0FD32 Traes_5BS_4CB968085
Traes_7BS_811ECD580 Traes_5BL_DC1CB281C Traes_2BL_100F86360 Traes_4DS_16D2FE764 Traes_4DL_1182FEFC9 Traes_6AS_29D99BF7C Traes_5DL_800322CA5 Traes_2AS_F2301C3B7 Traes_7DL_274501051 Traes_1AS_D147CDD7F Traes_4BS_3409CDE1E Traes_2AL_57C9471E6 Traes_6DL_01E9A5EC9 Traes_4BL_78DD63002 Traes_6AS_95E320D93 Traes_5DS_9C1203CB0 Traes_6DS_B0201AFBC Traes_4DL_0ED84805B Traes_2DL_BBB06BF7B Traes_1AL_9F55E5AF3 Traes_7DS_48925052E TRAES3BF110900030CFD_g EPlTAEG00000008835 Traes_7DS_24F7E6DB0 Traes_2AS_FE61E91CF
Traes_2DL_89AC9E335 TRAES3BF073300140CFD_g TRAES3BF054900040CFD_g Traes_4DS_D626A2368 Traes_1DL_CBE42C089 Traes_2AS_A0DB10548 Traes_1AS_787535721 Traes_4DS_692DEBEEA Traes_2DS_E9705A040 Traes_5DS_E9FD09B0F Traes_5BS_5CC0002C2 Traes_7AL_14A2B5C82 Traes_5BL_0702EF5851 Traes_2AS_FE1AB0118 Traes_7DS_1C2DF2E84 Traes_1AS_8081178CD Traes_5BL_F8D25EED7 Traes_3DS_735801C27 Traes_6DL_2918A17AC Traes_5AS_0D6F7A22A Traes_6DS_F00EB2E01 Traes_7DS_653FAD3CF EPlTAEG00000009477 Traes_2AL_10DA5FD50 TRAES3BF151500040CFD_g
Traes_7AS_B3A7443B3 Traes_5BL_F35F8B2D1 Traes_2BS_C31963DF1 Traes_6AS_D000E8364 Traes_5AL_865411218 Traes_2DL_3E4BFB46E Traes_2AL_53F996464 Traes_7DL_E7A739DCE Traes_2BL_C91DA00E7 Traes_7AL_4F3563535 Traes_6DS_3FB5A7717 Traes_2AL_52FFAC556 Traes_2BS_CAA1398DB Traes_2DL_07CF4C6E0 Traes_1AS_4A925522B Traes_5BL_D8B1C67B3 Traes_7BL_93E249A43 Traes_6AS_F57539CCC TRAES3BF059100020CFD_g Traes_7DS_C6A3C10A6 Traes_5BL_3BF208792 Traes_7DS_8D518C81D TRAES3BF046600030CFD_g TRAES3BF101200030CFD_g Traes_4BL_0089921FA
TRAES3BF081500070CFD_g Traes_2DS_2A52AD557 Traes_7DS_6354FF359 Traes_5BL_DECE49DFC TRAES3BF056300010CFD_NCG Traes_2AL_BD3E3C37A Traes_6DL_55E306F22 Traes_4BS_A570DA5F2 Traes_5BS_5B2E99702 TRAES3BF169000120CFD_g Traes_2BS_5E7287209 Traes_5DL_7A47AEC12 Traes_2DL_433DBED51 Traes_2BL_5CA3D3163 Traes_4DL_7240FB6B1 EPlTAEG00000009569 Traes_3B_105153DA2 Traes_4AL_BF13412D4 Traes_2BL_9F4897513 Traes_4AL_976F50EF1 Traes_1DL_21AC9E85F Traes_2BS_95DDA9F54 TRAES3BF008100010CFD_g Traes_4AS_145927471 Traes_5AL_180BD7F29
Traes_5BL_9431CAEE4 Traes_1DS_3FBF46F31 Traes_4DL_7C74E07E7 EPlTAEG00000002589 Traes_6AL_9540BE70A Traes_5BS_7F4DF4B91 Traes_4AL_6C5C604A0 Traes_1BL_B5F230842 Traes_6DL_A98074833 Traes_3DL_EB287F877 Traes_5DL_83E9D76B3 Traes_4BS_E87EF45DC Traes_4AL_D60A39314 Traes_7DS_E7E3F6395 Traes_2BL_8F164996C Traes_7DS_B8D850309 Traes_7DL_EF192A2A3 Traes_5AL_CCE1B144B Traes_2BS_44F785754 TRAES3BF186700010CFD_g Traes_1BL_E334627B1 Traes_7DL_400B59CB7 Traes_5DS_03055819D Traes_5DL_EE6797852 Traes_1DS_5A6BC0BDE
TRAES3BF032400120CFD_TG Traes_2DL_34C291045
